DNA replication in Rathayibacter toxicus

Class: Genetic information processing. Proteins placed by automatic annotation (unreviewed entries).

Member: ribonucleoside-diphosphate reductase (EC 1.17.4.1). Genes: VT73_07655 (A0A0C5BFJ9), VT73_07660 (A0A0C5BIJ9)
  a 2'-deoxyribonucleoside 5'-diphosphate + [thioredoxin]-disulfide + H2O = a ribonucleoside 5'-diphosphate + [thioredoxin]-dithiol [RHEA:23252]
